MapMan bin: Coenzyme metabolism > molybdenum cofactor biosynthesis > modification
Species: Digitaria exilis
Database: MapMan bin assignment (PLAZA 5.0)
Identifier: 7.1.4
Parent bin: Coenzyme metabolism > molybdenum cofactor biosynthesis
Child terms with annotated genes: Coenzyme metabolism > molybdenum cofactor biosynthesis > modification > molybdopterin sulfurase (ABA3) (2)

Coenzyme metabolism > molybdenum cofactor biosynthesis > modification > molybdopterin sulfurase (ABA3) (2):
Dexi4A01G0020440, Dexi4B01G0019860
